A KEGG organism pathway
Organism: Streptomyces anulatus (Prokaryotes > Bacteria > Actinomycetota > Streptomyces)
The steps and any description are KEGG's general ones. This genome's genes are matched to them by orthology.
Only part of this genome's gene assignments is listed here.

[Reactions]
Malonyl-CoA + Malonamoyl-[acyl-carrier protein] => 18-Carbamoyl-3,5,7,9,11,13,15,17-octaoxooctadecanoyl-[acp]. Malonamoyl-[acyl-carrier protein] + 8 Malonyl-CoA <=> 18-Carbamoyl-3,5,7,9,11,13,15,17-octaoxooctadecanoyl-[acp] + 8 CO2 + 8 CoA (R11516, EC 2.3.1.260). Catalysed by minimal PKS ketosynthase (KS/KS alpha): KZO11_29480; minimal PKS chain-length factor (CLF/KS beta): KZO11_29485.
18-Carbamoyl-3,5,7,9,11,13,15,17-octaoxooctadecanoyl-[acp] => C-9 Reduced nonaketamide. 18-Carbamoyl-3,5,7,9,11,13,15,17-octaoxooctadecanoyl-[acp] + NADPH + H+ <=> C-9 Reduced nonaketamide + NADP+ (R06642, EC 1.1.1.-). Catalysed by ketoreductase: fabG (KZO11_29495).

[Other genes on the map]
KZO11_19400: flavin reductase family protein [K21297; EC 1.5.1.36]
KZO11_19470: flavin reductase family protein [K21297; EC 1.5.1.36]

This pathway is Tetracycline biosynthesis - Streptomyces anulatus.
KEGG pathway sanl00253
Class: Metabolism > Metabolism of terpenoids and polyketides
